Organism: Aquilegia oxysepala
Source: MapMan bin assignment (PLAZA 5.0)

Genes assigned to this bin (3):
- Aqoxy1G00520
- Aqoxy1G00843
- Aqoxy5G00540

MapMan bin: Protein homeostasis > ubiquitin-proteasome system > ubiquitin-fold protein conjugation > Cullin-based ubiquitylation complexes > CUL3-BTB E3 ubiquitin ligase complexes > BTB/POZ substrate adaptor activities > substrate adaptor (BPM)
Identifier: 19.2.2.8.2.2.6
Parent bin: Protein homeostasis > ubiquitin-proteasome system > ubiquitin-fold protein conjugation > Cullin-based ubiquitylation complexes > CUL3-BTB E3 ubiquitin ligase complexes > BTB/POZ substrate adaptor activities
